A KEGG organism pathway
Organism: Musa acuminata (dessert banana) (Eukaryotes > Plants > Monocots > Banana family)
Genes are placed on KEGG's reference pathway by orthology. The organism may not use every step.

[Interactions and regulation (reference wiring, genes placed by orthology)]
  103988543 [FLS2] binds 103988797 [CNGC] group (103988797 [CNGC], 103995881 [CNGC], 103983375 [CNGC], 103985347 [CNGC], 103988286 [CNGC], 103997361 [CNGC], 103999143 [CNGC], 103969554 [CNGC], 103982466 [CNGC], 103971299 [CNGC], 103987796 [CNGC], 103991967 [CNGC], 103978489 [CNGC]).
  Calcium cation activates 103990074 [CALM] group (103990074 [CALM], 103995371 [CALM], 103988904 [CALM], 103996707 [CALM], 104000258 [CALM], 104000259 [CALM], 103968609 [CALM], 103987944 [CALM], 103992467 [CALM], 103968929 [CALM], 103998210 [CALM], 103972374 [CALM], 103984211 [CALM], 103986236 [CALM], 103999616 [CALM], 103969232 [CALM], 103977748 [CALM], 103978870 [CALM], 103974383 [CALM], 103971601 [CALM], 103997381 [CALM], 103998255 [CALM], 103978505 [CML], 103988966 [CML], 103993409 [CML], 103987435 [CML], 103994211 [CML], 103971371 [CML], 103999109 [CML], 103971747 [CML], 103995919 [CML], 103996974 [CML], 103981243 [CML], 103994817 [CML], 103995933 [CML], 103978565 [CML], 103982031 [CML], 103992028 [CML], 103979085 [CML], 103983581 [CML], 103995989 [CML], 103999420 [CML], 103975233 [CML], 103989279 [CML], 103994880 [CML], 103981562 [CML], 103989350 [CML], 103984923 [CML], 103984240 [CML], 103980624 [CML], 103968709 [CML], 103997326 [CML], 103987408 [CML], 103991857 [CML], 103994094 [CML], 103997489 [CML], 103998639 [CML], 104000021 [CML], 103978713 [CML], 103995539 [CML], 103998858 [CML], 104000185 [CML], 103972901 [CML], 103999685 [CML], 103985032 [CML], 103986844 [CML], 103975309 [CML], 104000196 [CML], 108951713 [CML], 103990358 [CML], 103975698 [CML], 103990931 [CML], 103973831 [CML], 103982984 [CML], 103984306 [CML]), 103980807 [CPK] group (103980807 [CPK], 103973106 [CPK], 103995772 [CPK], 103999050 [CPK], 103975586 [CPK], 103968571 [CPK], 103997011 [CPK], 103982414 [CPK], 103987945 [CPK], 103989077 [CPK], 103990935 [CPK], 103975833 [CPK], 103979185 [CPK], 103981388 [CPK], 103985814 [CPK], 103990349 [CPK], 103975268 [CPK], 103989406 [CPK], 103978219 [CPK], 103979381 [CPK], 103986082 [CPK], 103982036 [CPK], 103995002 [CPK], 103995492 [CPK], 103994001 [CPK], 103976053 [CPK], 103976079 [CPK], 103989621 [CPK], 103997428 [CPK], 103999615 [CPK], 103982966 [CPK], 103973474 [CPK], 103986239 [CPK], 103979884 [CPK], 103994392 [CPK], 103968382 [CPK], 103974647 [CPK], 103985312 [CPK], 103973312 [CPK], 103995457 [CPK], 103977087 [CPK], 103978285 [CPK], 103974105 [CPK], 103985584 [CPK], 103976090 [CPK], 103991694 [CPK], 104000610 [CPK], 103990517 [CPK], 103979465 [CPK], 103977997 [CPK], 103987947 [CPK], 103988905 [CPK]) and 103995190 [RBOH] group (103995190 [RBOH], 103989616 [RBOH], 103987581 [RBOH], 103997017 [RBOH], 103976777 [RBOH], 104000638 [RBOH], 103986290 [RBOH], 103997295 [RBOH], 103987964 [RBOH], 103977436 [RBOH]).
  Calcium cation indirectly activates 103970267 [MPK4] group (103970267 [MPK4], 103981254 [MPK4], 103980694 [MPK4], 103981550 [MPK4]) and 103989727 [MPK3] group (103989727 [MPK3], 103996929 [MPK3], 103999675 [MPK6], 103976427 [MPK6], 103984116 [MPK6]).
  103980807 [CPK] group activates 103995190 [RBOH] group by phosphorylation.
  103990074 [CALM] group activates 103973495 [NOA1].
  103970267 [MPK4] group indirectly activates 103977797 [WRKY33] group (103977797 [WRKY33], 103971078 [WRKY33], 103971892 [WRKY33], 103989687 [WRKY33], 103994080 [WRKY33]).
  103989727 [MPK3] group indirectly activates 103989615 [WRKY22]/103991654 [WRKY22].
  103988543 [FLS2] activates 103971354 [MEKK1].
  103971354 [MEKK1] indirectly activates 103970267 [MPK4] group.
  103971354 [MEKK1] activates 103996546 [MAP2K1] and 103997866 [MKK4_5] group (103997866 [MKK4_5], 103976896 [MKK4_5], 103998715 [MKK4_5], 103981573 [MKK4_5]) by phosphorylation.
  103997866 [MKK4_5] group activates 103989727 [MPK3] group by phosphorylation.
  103996546 [MAP2K1] activates 103970267 [MPK4] group by phosphorylation.
  103996546 [MAP2K1] indirectly activates 103989727 [MPK3] group.
  103976787 [RIN4] group (103976787 [RIN4], 103975089 [RIN4], 103994632 [RIN4], 103994152 [RIN4], 103996692 [RIN4], 103970716 [RIN4], 103978139 [RIN4], 104000103 [RIN4], 103987122 [RIN4], 103971091 [RIN4]) binds 103995823 [RPM1] group (103995823 [RPM1], 103997755 [RPM1], 103999439 [RPM1], 103999252 [RPM1], 103996243 [RPM1]).
  103995823 [RPM1] group indirectly activates the complex of 103969334 [HSP90B] group (103969334 [HSP90B], 103998704 [HSP90B], 103992106 [HSP90B], 103980000 [HSP90B], 103979428 [HSP90B], 103971011 [HSP90A], 103977879 [HSP90A], 103976976 [HSP90A], 103994990 [HSP90A], 103999891 [HSP90A], 103997743 [HSP90A]) + 103991355 [SUGT1]/103981524 [SUGT1]/103991653 [SUGT1] + 103974635 [RAR1].
  103976787 [RIN4] group activates 103984512 [RPS2] group (103984512 [RPS2], 103997227 [RPS2], 103988352 [RPS2], 103990283 [RPS2], 103990280 [RPS2]) by dissociation.
  103984512 [RPS2] group indirectly activates the complex of 103969334 [HSP90B] group + 103991355 [SUGT1]/103981524 [SUGT1]/103991653 [SUGT1] + 103974635 [RAR1].

[Genes]
  103980807: calcium-dependent protein kinase 20-like [K13412; EC 2.7.11.1]
  103973106: calcium-dependent protein kinase 15 [K13412; EC 2.7.11.1]
  103995772: calcium-dependent protein kinase 20 [K13412; EC 2.7.11.1]
  103999050: calcium-dependent protein kinase 17 [K13412; EC 2.7.11.1]
  103975586: calcium-dependent protein kinase 2-like [K13412; EC 2.7.11.1]
  103968571: calcium-dependent protein kinase 4 isoform X1 [K13412; EC 2.7.11.1]
  103997011: calcium-dependent protein kinase 1-like [K13412; EC 2.7.11.1]
  103982414: calcium-dependent protein kinase 26-like [K13412; EC 2.7.11.1]
  103987945: calcium-dependent protein kinase 2-like [K13412; EC 2.7.11.1]
  103989077: calcium-dependent protein kinase 24-like isoform X1 [K13412; EC 2.7.11.1]
  103990935: calcium-dependent protein kinase 10-like [K13412; EC 2.7.11.1]
  103975833: calcium-dependent protein kinase 26-like [K13412; EC 2.7.11.1]
  103979185: calcium-dependent protein kinase 21-like [K13412; EC 2.7.11.1]
  103981388: calcium-dependent protein kinase 20-like [K13412; EC 2.7.11.1]
  103985814: calcium-dependent protein kinase 18-like [K13412; EC 2.7.11.1]
  103990349: calcium-dependent protein kinase 10-like [K13412; EC 2.7.11.1]
  103975268: calcium-dependent protein kinase 10-like [K13412; EC 2.7.11.1]
  103989406: calcium-dependent protein kinase 19 [K13412; EC 2.7.11.1]
  103978219: calcium-dependent protein kinase 26 [K13412; EC 2.7.11.1]
  103979381: calcium-dependent protein kinase 29-like [K13412; EC 2.7.11.1]
  103986082: calcium-dependent protein kinase 16-like [K13412; EC 2.7.11.1]
  103982036: calcium-dependent protein kinase 3 [K13412; EC 2.7.11.1]
  103995002: calcium-dependent protein kinase 18 [K13412; EC 2.7.11.1]
  103995492: calcium-dependent protein kinase 2 isoform X2 [K13412; EC 2.7.11.1]
  103994001: calcium-dependent protein kinase 3 [K13412; EC 2.7.11.1]
  103976053: calcium-dependent protein kinase 24-like [K13412; EC 2.7.11.1]
  103976079: calcium-dependent protein kinase 20 [K13412; EC 2.7.11.1]
  103989621: LOW QUALITY PROTEIN: calcium-dependent protein kinase 15-like [K13412; EC 2.7.11.1]
  103997428: calcium-dependent protein kinase 24-like [K13412; EC 2.7.11.1]
  103999615: calcium-dependent protein kinase 2-like [K13412; EC 2.7.11.1]
  103982966: calcium-dependent protein kinase 10-like [K13412; EC 2.7.11.1]
  103973474: calcium-dependent protein kinase 15 [K13412; EC 2.7.11.1]
  103986239: calcium-dependent protein kinase 2-like isoform X1 [K13412; EC 2.7.11.1]
  103979884: calcium-dependent protein kinase 20 [K13412; EC 2.7.11.1]
  103994392: calcium-dependent protein kinase 2-like [K13412; EC 2.7.11.1]
  103968382: calcium-dependent protein kinase 24-like [K13412; EC 2.7.11.1]
  103974647: calcium-dependent protein kinase 10 [K13412; EC 2.7.11.1]
  103985312: calcium-dependent protein kinase 26-like isoform X1 [K13412; EC 2.7.11.1]
  103973312: calcium-dependent protein kinase 20 [K13412; EC 2.7.11.1]
  103995457: calcium-dependent protein kinase 29-like [K13412; EC 2.7.11.1]
  103977087: calcium-dependent protein kinase 26-like [K13412; EC 2.7.11.1]
  103978285: calcium-dependent protein kinase 4 [K13412; EC 2.7.11.1]
  103974105: calcium-dependent protein kinase 16-like [K13412; EC 2.7.11.1]
  103985584: calcium and calcium/calmodulin-dependent serine/threonine-protein kinase [K13412; EC 2.7.11.1]
  103976090: CDPK-related kinase 5-like [K13412; EC 2.7.11.1]
  103991694: CDPK-related kinase 5-like [K13412; EC 2.7.11.1]
  104000610: calcium/calmodulin-dependent serine/threonine-protein kinase 1-like [K13412; EC 2.7.11.1]
  103990517: CDPK-related kinase 3 isoform X1 [K13412; EC 2.7.11.1]
  103979465: calcium/calmodulin-dependent serine/threonine-protein kinase 1-like [K13412; EC 2.7.11.1]
  103977997: CDPK-related kinase 3-like isoform X1 [K13412; EC 2.7.11.1]
  103987947: calcium/calmodulin-dependent serine/threonine-protein kinase 1-like [K13412; EC 2.7.11.1]
  103988905: calcium/calmodulin-dependent serine/threonine-protein kinase 1-like isoform X1 [K13412; EC 2.7.11.1]
  103995190: respiratory burst oxidase homolog protein E-like [K13447; EC 1.6.3.-, 1.11.1.-]
  103989616: respiratory burst oxidase homolog protein A-like [K13447; EC 1.6.3.-, 1.11.1.-]
  103987581: respiratory burst oxidase homolog protein B [K13447; EC 1.6.3.-, 1.11.1.-]
  103997017: respiratory burst oxidase homolog protein A-like [K13447; EC 1.6.3.-, 1.11.1.-]
  103976777: respiratory burst oxidase homolog protein B-like [K13447; EC 1.6.3.-, 1.11.1.-]
  104000638: respiratory burst oxidase homolog protein B [K13447; EC 1.6.3.-, 1.11.1.-]
  103986290: respiratory burst oxidase homolog protein B-like [K13447; EC 1.6.3.-, 1.11.1.-]
  103997295: respiratory burst oxidase homolog protein F-like [K13447; EC 1.6.3.-, 1.11.1.-]
  103987964: respiratory burst oxidase homolog protein B-like isoform X1 [K13447; EC 1.6.3.-, 1.11.1.-]
  103977436: respiratory burst oxidase homolog protein E-like [K13447; EC 1.6.3.-, 1.11.1.-]
  103976899: cyclic nucleotide-gated ion channel 17 [K27629]
  103983951: cyclic nucleotide-gated ion channel 17 [K27629]
  103988797: cyclic nucleotide-gated ion channel 1 [K05391]
  103995881: cyclic nucleotide-gated ion channel 18-like isoform X1 [K05391]
  103983375: probable cyclic nucleotide-gated ion channel 5 isoform X1 [K05391]
  103985347: putative cyclic nucleotide-gated ion channel 9 [K05391]
  103988286: cyclic nucleotide-gated ion channel 2-like [K05391]
  103997361: cyclic nucleotide-gated ion channel 2-like [K05391]
  103999143: cyclic nucleotide-gated ion channel 2-like [K05391]
  103969554: probable cyclic nucleotide-gated ion channel 20, chloroplastic isoform X1 [K05391]
  103982466: protein CNGC15b [K05391]
  103971299: cyclic nucleotide-gated ion channel 18-like [K05391]
  103987796: cyclic nucleotide-gated ion channel 1 [K05391]
  103991967: probable cyclic nucleotide-gated ion channel 5 [K05391]
  103978489: cyclic nucleotide-gated ion channel 4 [K05391]
  103990074: calmodulin-like protein 7 [K02183]
  103995371: calcium-dependent protein kinase 29-like [K02183]
  103988904: calmodulin [K02183]
  103996707: probable calcium-binding protein CML45 [K02183]
  104000258: calmodulin-2-like [K02183]
  104000259: calmodulin [K02183]
  103968609: probable calcium-binding protein CML45 [K02183]
  103987944: calmodulin-like [K02183]
  103992467: calmodulin-3-like [K02183]
  103968929: calmodulin-like [K02183]
  103998210: calmodulin-3 [K02183]
  103972374: calmodulin [K02183]
  103984211: calmodulin [K02183]
  103986236: calmodulin [K02183]
  103999616: calmodulin-like [K02183]
  103969232: probable calcium-binding protein CML30 [K02183]
  103977748: calmodulin [K02183]
  103978870: calmodulin-like [K02183]
  103974383: calmodulin-like [K02183]
  103971601: calmodulin-like [K02183]
  103997381: calmodulin-like protein 7 [K02183]
  103998255: probable calcium-binding protein CML45 [K02183]
  103978505: calmodulin-like protein 3 [K13448]
  103988966: neo-calmodulin [K13448]
  103993409: probable calcium-binding protein CML36 [K13448]
  103987435: caltractin [K13448]
  103994211: probable calcium-binding protein CML18 [K13448]
  103971371: probable calcium-binding protein CML18 [K13448]
  103999109: putative calcium-binding protein CML19 [K13448]
  103971747: probable calcium-binding protein CML17 [K13448]
  103995919: probable calcium-binding protein CML14 [K13448]
  103996974: probable calcium-binding protein CML27 [K13448]
  103981243: polcalcin Phl p 7-like [K13448]
  103994817: probable calcium-binding protein CML49 [K13448]
  103995933: probable calcium-binding protein CML10 [K13448]
  103978565: probable calcium-binding protein CML10 [K13448]
  103982031: putative calcium-binding protein CML19 [K13448]
  103992028: probable calcium-binding protein CML21 [K13448]
  103979085: probable calcium-binding protein CML48 [K13448]
  103983581: probable calcium-binding protein CML41 [K13448]
  103995989: calmodulin-like protein 3 [K13448]
  103999420: calmodulin-like protein 1 [K13448]
  103975233: probable calcium-binding protein CML11 [K13448]
  103989279: probable calcium-binding protein CML22 [K13448]
  103994880: probable calcium-binding protein CML18 [K13448]
  103981562: polcalcin Phl p 7-like isoform X1 [K13448]
  103989350: calmodulin-like protein 3 [K13448]
  103984923: putative calcium-binding protein CML19 [K13448]
  103984240: probable calcium-binding protein CML17 [K13448]
  103980624: probable calcium-binding protein CML7 [K13448]
  103968709: probable calcium-binding protein CML18 [K13448]
  103997326: probable calcium-binding protein CML14 [K13448]
  103987408: probable calcium-binding protein CML18 [K13448]
  103991857: probable calcium-binding protein CML23 [K13448]
  103994094: probable calcium-binding protein CML32 [K13448]
  103997489: calmodulin-like protein 3 [K13448]
  103998639: probable calcium-binding protein CML14 [K13448]
  104000021: probable calcium-binding protein CML27 [K13448]
  103978713: probable calcium-binding protein CML7 [K13448]
  103995539: probable calcium-binding protein CML32 [K13448]
  103998858: probable calcium-binding protein CML7 [K13448]
  104000185: probable calcium-binding protein CML31 [K13448]
  103972901: probable calcium-binding protein CML49 [K13448]
  103999685: calmodulin-like protein 11 [K13448]
  103985032: polcalcin Phl p 7-like [K13448]
  103986844: calmodulin-like protein 3 [K13448]
  103975309: calmodulin-like protein 8 [K13448]
  104000196: probable calcium-binding protein CML31 [K13448]
  108951713: calmodulin-like protein 3 [K13448]
  103990358: calmodulin-like protein 8 [K13448]
  103975698: calmodulin-like protein 11 [K13448]
  103990931: calmodulin-like protein 11 [K13448]
  103973831: calmodulin-like [K13448]
  103982984: calmodulin isoform X1 [K13448]
  103984306: neo-calmodulin-like [K13448]
  103973495: putative nitric oxide synthase isoform X4 [K13427]
  103970267: mitogen-activated protein kinase homolog MMK2 [K20600; EC 2.7.11.24]
  103981254: mitogen-activated protein kinase 2-like isoform X2 [K20600; EC 2.7.11.24]
  103980694: mitogen-activated protein kinase 2 [K20600; EC 2.7.11.24]
  103981550: mitogen-activated protein kinase 2-like [K20600; EC 2.7.11.24]
  103988543: LRR receptor-like serine/threonine-protein kinase FLS2 [K13420; EC 2.7.11.1]
  103993724: elongation factor Tu, mitochondrial [K02358]
  103987141: elongation factor Tu, chloroplastic-like [K02358]
  103978889: elongation factor Tu, mitochondrial [K02358]
  103973763: elongation factor Tu, chloroplastic-like [K02358]
  103971354: mitogen-activated protein kinase kinase kinase 1-like [K13414; EC 2.7.11.25]
  103996546: mitogen-activated protein kinase kinase 1 [K04368; EC 2.7.12.2]
  103997866: mitogen-activated protein kinase kinase 5-like [K13413; EC 2.7.12.2]
  103976896: mitogen-activated protein kinase kinase 5-like [K13413; EC 2.7.12.2]
  103998715: mitogen-activated protein kinase kinase 5-like [K13413; EC 2.7.12.2]
  103981573: mitogen-activated protein kinase kinase 5-like [K13413; EC 2.7.12.2]
  103989727: mitogen-activated protein kinase 5 [K20536; EC 2.7.11.24]
  103996929: mitogen-activated protein kinase 5-like [K20536; EC 2.7.11.24]
  103999675: mitogen-activated protein kinase 1 [K14512; EC 2.7.11.24]
  103976427: mitogen-activated protein kinase 1-like [K14512; EC 2.7.11.24]
  103984116: mitogen-activated protein kinase 1 [K14512; EC 2.7.11.24]
  103977797: WRKY transcription factor WRKY24 [K13424]
  103971078: WRKY transcription factor WRKY24 [K13424]
  103971892: probable WRKY transcription factor 26 [K13424]
  103989687: WRKY transcription factor WRKY24-like [K13424]
  103994080: probable WRKY transcription factor 26 isoform X3 [K13424]
  103989615: WRKY transcription factor 22-like [K13425]
  103991654: WRKY transcription factor 22-like [K13425]
  103990068: glycerol kinase [K00864; EC 2.7.1.30]
  103975648: pathogenesis-related protein 1-like [K13449]
  103975649: pathogenesis-related protein 1-like [K13449]
  103975650: pathogenesis-related protein 1C-like [K13449]
  103982935: pathogenesis-related protein 1-like [K13449]
  103982936: pathogenesis-related protein PRB1-2-like [K13449]
  103989196: pathogenesis-related genes transcriptional activator PTI5-like [K13433]
  103978384: pathogenesis-related genes transcriptional activator PTI5-like [K13433]
  103972357: pathogenesis-related genes transcriptional activator PTI6-like isoform X2 [K13434]
  103986208: pathogenesis-related genes transcriptional activator PTI6-like [K13434]
  103992507: pathogenesis-related genes transcriptional activator PTI6-like [K13434]
  103981850: pathogenesis-related genes transcriptional activator PTI6-like [K13434]
  103980979: pathogenesis-related genes transcriptional activator PTI6-like [K13434]
  103994391: pathogenesis-related genes transcriptional activator PTI6-like [K13434]
  103971067: ethylene-responsive transcription factor ERF069-like [K13434]
  103971903: ethylene-responsive transcription factor ERF069-like [K13434]
  103970418: pto-interacting protein 1-like [K13436; EC 2.7.11.1]
  103993309: pto-interacting protein 1-like [K13436; EC 2.7.11.1]
  103986407: PTI1-like tyrosine-protein kinase 3 [K13436; EC 2.7.11.1]
  103976609: PTI1-like tyrosine-protein kinase 1 [K13436; EC 2.7.11.1]
  103995720: PTI1-like tyrosine-protein kinase 1 [K13436; EC 2.7.11.1]
  103971510: PTI1-like tyrosine-protein kinase 3 [K13436; EC 2.7.11.1]
  103978022: pto-interacting protein 1-like isoform X1 [K13436; EC 2.7.11.1]
  103979187: PTI1-like tyrosine-protein kinase 3 [K13436; EC 2.7.11.1]
  103977239: pto-interacting protein 1 [K13436; EC 2.7.11.1]
  103973981: PTI1-like tyrosine-protein kinase 1 isoform X2 [K13436; EC 2.7.11.1]
  103972822: PTI1-like tyrosine-protein kinase 3 [K13436; EC 2.7.11.1]
  103976787: uncharacterized protein LOC103976787 [K13456]
  103975089: RPM1-interacting protein 4 isoform X2 [K13456]
  103994632: RPM1-interacting protein 4-like [K13456]
  103994152: RPM1-interacting protein 4 isoform X1 [K13456]
  103996692: RPM1-interacting protein 4-like [K13456]
  103970716: RPM1-interacting protein 4-like [K13456]
  103978139: RPM1-interacting protein 4-like isoform X1 [K13456]
  104000103: RPM1-interacting protein 4-like isoform X1 [K13456]
  103987122: RPM1-interacting protein 4 isoform X2 [K13456]
  103971091: RPM1-interacting protein 4-like isoform X1 [K13456]
  103995823: disease resistance protein RPM1-like [K13457]
  103997755: disease resistance protein RPM1-like [K13457]
  103999439: disease resistance protein RPM1-like [K13457]
  103999252: disease resistance protein RPM1-like [K13457]
  103996243: disease resistance protein RPM1-like [K13457]
  103974635: cysteine and histidine-rich domain-containing protein RAR1 [K13458]
  103991355: protein SGT1 homolog isoform X1 [K12795]
  103981524: protein SGT1 homolog isoform X1 [K12795]
  103991653: protein SGT1 homolog [K12795]
  103969334: heat shock protein 90-6, mitochondrial [K09487]
  103998704: heat shock protein 90-5, chloroplastic-like [K09487]
  103992106: endoplasmin homolog [K09487]
  103980000: heat shock protein 90-5, chloroplastic [K09487]
  103979428: endoplasmin homolog [K09487]
  103971011: heat shock protein 81-1-like [K04079]
  103977879: heat shock protein 81-1-like [K04079]
  103976976: heat shock protein 81-1-like [K04079]
  103994990: heat shock protein 83 [K04079]
  103999891: heat shock protein 81-1-like [K04079]
  103997743: heat shock protein 81-1 [K04079]
  103984512: disease resistance protein RPS2 [K13459]
  103997227: disease resistance protein RPS2-like [K13459]
  103988352: disease resistance protein RPS2-like [K13459]
  103990283: disease resistance protein RPS2-like [K13459]
  103990280: disease resistance protein RPS2-like [K13459]
  103986028: serine/threonine-protein kinase PBS1 [K13430; EC 2.7.11.1]
  103999349: serine/threonine-protein kinase CDL1-like [K13430; EC 2.7.11.1]
  103996684: serine/threonine-protein kinase PBS1 [K13430; EC 2.7.11.1]
  103988644: serine/threonine-protein kinase CDL1-like [K13430; EC 2.7.11.1]
  103996290: protein EDS1L-like isoform X1 [K18875]
  103987551: probable cysteine protease RD19D [K01373; EC 3.4.22.41]
  103988663: cysteine proteinase 1 [K01373; EC 3.4.22.41]
  103978532: cysteine proteinase 1-like [K01373; EC 3.4.22.41]
  103989280: cysteine proteinase 1-like [K01373; EC 3.4.22.41]
  103969458: 3-ketoacyl-CoA synthase 11-like [K15397; EC 2.3.1.199]
  103977317: 3-ketoacyl-CoA synthase 1-like [K15397; EC 2.3.1.199]
  103995807: 3-ketoacyl-CoA synthase 6-like [K15397; EC 2.3.1.199]
  103976761: 3-ketoacyl-CoA synthase 6-like [K15397; EC 2.3.1.199]
  103984568: 3-ketoacyl-CoA synthase 1-like [K15397; EC 2.3.1.199]
  103980206: 3-ketoacyl-CoA synthase 11-like [K15397; EC 2.3.1.199]
  103990292: 3-ketoacyl-CoA synthase 11-like [K15397; EC 2.3.1.199]
  103997133: 3-ketoacyl-CoA synthase 4-like [K15397; EC 2.3.1.199]
  103989220: 3-ketoacyl-CoA synthase 4-like [K15397; EC 2.3.1.199]
  103975983: 3-ketoacyl-CoA synthase 4-like [K15397; EC 2.3.1.199]
  103982713: 3-ketoacyl-CoA synthase 1-like [K15397; EC 2.3.1.199]
  103977142: 3-ketoacyl-CoA synthase 6-like [K15397; EC 2.3.1.199]
  103977157: 3-ketoacyl-CoA synthase 10-like [K15397; EC 2.3.1.199]
  103987574: 3-ketoacyl-CoA synthase 10-like [K15397; EC 2.3.1.199]
  103993891: 3-ketoacyl-CoA synthase 17-like [K15397; EC 2.3.1.199]
  103978364: 3-ketoacyl-CoA synthase 20-like [K15397; EC 2.3.1.199]
  103984048: 3-ketoacyl-CoA synthase 6-like [K15397; EC 2.3.1.199]
  103968503: 3-ketoacyl-CoA synthase 10-like [K15397; EC 2.3.1.199]
  103977577: 3-ketoacyl-CoA synthase 6 [K15397; EC 2.3.1.199]
  103980971: 3-ketoacyl-CoA synthase 4-like [K15397; EC 2.3.1.199]
  103968550: 3-ketoacyl-CoA synthase 6-like [K15397; EC 2.3.1.199]
  103984314: 3-ketoacyl-CoA synthase 4-like [K15397; EC 2.3.1.199]
  103988867: 3-ketoacyl-CoA synthase 11-like [K15397; EC 2.3.1.199]
  103975257: 3-ketoacyl-CoA synthase 20-like [K15397; EC 2.3.1.199]
  103988964: 3-ketoacyl-CoA synthase 12-like [K15397; EC 2.3.1.199]
  103992668: 3-ketoacyl-CoA synthase 3-like [K15397; EC 2.3.1.199]
  103973066: 3-ketoacyl-CoA synthase 11-like [K15397; EC 2.3.1.199]
  103990229: 3-ketoacyl-CoA synthase 3-like [K15397; EC 2.3.1.199]
  103980335: probable WRKY transcription factor 2 isoform X1 [K18835]
  103986869: probable WRKY transcription factor 34 isoform X1 [K18835]
  103983897: probable WRKY transcription factor 2 [K18835]
  103971010: probable WRKY transcription factor 2 isoform X1 [K18835]
  103985384: probable WRKY transcription factor 2 [K18835]
  103971915: chitin elicitor receptor kinase 1-like [K13429]

The pathway described above: Plant-pathogen interaction - Musa acuminata (dessert banana)
KEGG pathway mus04626
Class: Organismal Systems > Environmental adaptation
